Streptomycin biosynthesis in unclassified Prevotella (metagenomic species pangenome msp_1732)
Subsystem of Gut microbiome atlas model msp_1732, a genome-scale metabolic model of unclassified Prevotella (metagenomic species pangenome msp_1732). It holds 7 reactions.
The model file names no subsystems; reactions are grouped by the subsystem or pathway that their identifiers have in BiGG, VMH, KEGG or MetaCyc, so a group may be only a fragment of its pathway.

1. ATP:D-glucose 6-phosphotransferase, EC 2.7.1.1, 2.7.1.2
   ATP + D-Glucose -> ADP + D-glucose-6-phosphate  (cytosol)

2. myo-Inositol:NAD+ 2-oxidoreductase, EC 1.1.1.18
   NADH + H+ + 2-Inosose -> NAD + L-Inositol  (cytosol)

3. 1D-myo-Inositol 3-phosphate phosphahydrolase, EC 3.1.3.25
   H2O + Inositol 3-phosphate -> Phosphate + H+ + L-Inositol  (cytosol)

4. dTTP:alpha-D-glucose-1-phosphate thymidylyltransferase, EC 2.7.7.24, 2.7.7.33
   Glucose-1-phosphate + TTP <-> PPi + dTDPglucose  (cytosol)

5. dTDPglucose 4,6-hydro-lyase, EC 4.2.1.46
   dTDPglucose -> H2O + dTDP-4-oxo-6-deoxy-D-glucose  (cytosol)

6. dTDP-4-dehydro-6-deoxy-D-glucose 3,5-epimerase, EC 5.1.3.13
   dTDP-4-oxo-6-deoxy-D-glucose <-> dTDP-4-oxo-L-rhamnose  (cytosol)

7. dTDP-6-deoxy-L-mannose:NADP+ 4-oxidoreductase, EC 1.1.1.133
   NADPH + H+ + dTDP-4-oxo-L-rhamnose -> NADP + dTDP-rhamnose  (cytosol)